# Lysine degradation - Methylococcus capsulatus
KEGG pathway mca00310
Organism: Methylococcus capsulatus (Prokaryotes > Bacteria > other Gammaproteobacteria > Methylococcus)
The steps and any description are KEGG's general ones. This genome's genes are matched to them by orthology.
Class: Metabolism > Amino acid metabolism

Reactions
- 5-Oxopentanoate <=> Glutarate. 5-Oxopentanoate + NAD+ + H2O <=> Glutarate + NADH + H+ (R02401, EC 1.2.1.20). Catalysed by succinate-semialdehyde dehydrogenase / glutarate-semialdehyde dehydrogenase: gabD (MCA1756).
- [Dihydrolipoyllysine-residue succinyltransferase] S-glutaryldihydrolipoyllysine => Glutaryl-CoA. Glutaryl-CoA + Enzyme N6-(dihydrolipoyl)lysine <=> CoA + [Dihydrolipoyllysine-residue succinyltransferase] S-glutaryldihydrolipoyllysine (R02571, EC 2.3.1.61). Catalysed by 2-oxoglutarate dehydrogenase E2 component (dihydrolipoamide succinyltransferase): sucB (MCA1953).
- Enzyme N6-(dihydrolipoyl)lysine => Enzyme N6-(lipoyl)lysine. Enzyme N6-(dihydrolipoyl)lysine + NAD+ <=> Enzyme N6-(lipoyl)lysine + NADH + H+ (R07618, EC 1.8.1.4). Catalysed by dihydrolipoyl dehydrogenase: lpdA (MCA3002).
- D-Lysine <=> 6-Amino-2-oxohexanoate. D-Lysine + 2-Oxo acid <=> 6-Amino-2-oxohexanoate + D-Amino acid (R02851, EC 2.6.1.21). Catalysed by D-alanine transaminase: MCA0106.
